Organism: Tripterygium wilfordii
Source: MapMan bin assignment (PLAZA 5.0)

Genes assigned to this bin (2):
- TWI31G0121
- TWI79G1680

MapMan bin: Nucleotide metabolism > pyrimidines > phosphotransfers > plastidial UMP kinase (PUMPKIN)
Identifier: 6.2.3.2
Parent bin: Nucleotide metabolism > pyrimidines > phosphotransfers
